MapMan bin: Chromatin organisation > DNA methylation > RNA-independent DNA methylation > BRAT1-BRP1 anti-silencing regulator complex > component BRAT1
Species: Trochodendron aralioides
Database: MapMan bin assignment (PLAZA 5.0)
Identifier: 12.5.2.6.1
Parent bin: Chromatin organisation > DNA methylation > RNA-independent DNA methylation > BRAT1-BRP1 anti-silencing regulator complex

Genes assigned to this bin (1):
- TAR362G0755
